A6IYV8
Organism: Rattus norvegicus (translated from human by orthology)
Evidence: text mining, prediction, high-throughput screens or automatic expansion of pathway diagrams; not curated as such by hand
Identifier: A6IYV8

Text-mined or predicted regulation:
Transcription factors without a cited paper, each regulates transcription of A6IYV8: Egr1, Esr1, Mitf [PAZAR, DoRothEA confidence D]; Foxa1, Hnf4a, Tfap2c [ARACNe-GTEx, PAZAR, DoRothEA confidence D]; Foxp1 [JASPAR, PAZAR, DoRothEA confidence C]; Klf5, Sox9 [ARACNe-GTEx, ReMap, DoRothEA confidence C]; Mbd3, Zhx2 [ReMap, DoRothEA confidence D]